Organism: Lachnospira eligens ATCC 27750. Proteins placed by automatic annotation (unreviewed entries).

Member: dTDP-4-dehydrorhamnose 3,5-epimerase (EC 5.1.3.13). Genes: EUBELI_00084 (C4Z1E7)
  dTDP-4-dehydro-6-deoxy-alpha-D-glucose = dTDP-4-dehydro-beta-L-rhamnose [RHEA:16969]
Other members. Genes: EUBELI_00085 (C4Z1E8)

Pathway: dTDP-L-rhamnose biosynthesis (carbohydrate biosynthesis) in Lachnospira eligens ATCC 27750.
